Organism: Oryza sativa Japonica Group
Source: MapMan bin assignment (MapMan store resource 541)

Genes assigned to this bin (1):
- LOC4348517 (probable calcium-binding protein CML8)

MapMan bin: DNA damage response > nucleotide excision repair (NER) > global genome nucleotide excision repair (GG-NER) > multifunctional centrin (CEN1/2)
Identifier: 14.6.1.1
Parent bin: DNA damage response > nucleotide excision repair (NER) > global genome nucleotide excision repair (GG-NER)
